A KEGG organism pathway
Organism: Tetranychus urticae (two-spotted spider mite) (Eukaryotes > Animals > other Arthropods > Chelicerates)
Derived from the reference map by orthology, which does not show that the pathway is active here.

Reaction sequence 1
1) Uracil <=> 5,6-Dihydrouracil. 5,6-Dihydrouracil + NADP+ <=> Uracil + NADPH + H+ (R00978, EC 1.3.1.2). Catalysed by dihydropyrimidine dehydrogenase (NADP+): su(r) (107361163).
2) 5,6-Dihydrouracil <=> 3-Ureidopropionate. 5,6-Dihydrouracil + H2O <=> 3-Ureidopropionate (R02269, EC 3.5.2.2). Catalysed by dihydropyrimidinase: CRMP (107366387).
3) 3-Ureidopropionate <=> beta-Alanine. 3-Ureidopropionate + H2O <=> beta-Alanine + CO2 + Ammonia (R00905, EC 3.5.1.6). Catalysed by beta-ureidopropionase: pyd3 (107372110).
4) New starting compound: Thymine => (R)-5,6-Dihydrothymine. (R)-5,6-Dihydrothymine + NADP+ <=> Thymine + NADPH + H+ (R01415, EC 1.3.1.2). Catalysed by dihydropyrimidine dehydrogenase (NADP+): su(r).
5) (R)-5,6-Dihydrothymine => (R)-3-Ureidoisobutyrate. (R)-5,6-Dihydrothymine + H2O <=> (R)-3-Ureidoisobutyrate (R03055, EC 3.5.2.2). Catalysed by dihydropyrimidinase: CRMP.
6) (R)-3-Ureidoisobutyrate => (R)-3-Amino-2-methylpropanoate. (R)-3-Ureidoisobutyrate + H2O <=> (R)-3-Amino-2-methylpropanoate + CO2 + Ammonia (R04666, EC 3.5.1.6). Catalysed by beta-ureidopropionase: pyd3.

Reaction sequence 2 (genes listed for only part of it)
1) Propanoyl-CoA <=> Propenoyl-CoA. Propanoyl-CoA + Oxygen <=> Propenoyl-CoA + Hydrogen peroxide (R12356, EC 1.3.3.6). Catalysed by acyl-CoA oxidase: 107370354, 107370355, 107369281.
2) Propenoyl-CoA <=> 3-Hydroxypropionyl-CoA. 3-Hydroxypropionyl-CoA <=> Propenoyl-CoA + H2O (R03045, EC 4.2.1.17). Catalysed by enoyl-CoA hydratase: Echs1 (107360075); enoyl-CoA hydratase / long-chain 3-hydroxyacyl-CoA dehydrogenase: Mtpalpha (107359547).
3) 3-Hydroxypropionyl-CoA <=> 3-Hydroxypropanoate. 3-Hydroxypropanoate + CoA <=> 3-Hydroxypropionyl-CoA + H2O (R03158, EC 3.1.2.4). Catalysed by 3-hydroxyisobutyryl-CoA hydrolase: Hibch (107369434).
4) 3-Hydroxypropanoate <=> 3-Oxopropanoate. Reaction R01608. No gene is listed for this step.
5) 3-Oxopropanoate => Acetyl-CoA. 3-Oxopropanoate + CoA + NAD+ <=> Acetyl-CoA + CO2 + NADH + H+ (R00705, EC 1.2.1.18, 1.2.1.27). Catalysed by malonate-semialdehyde dehydrogenase (acetylating) / methylmalonate-semialdehyde dehydrogenase: 107371679. Alternatively: 3-Oxopropanoate + CoA + NADP+ <=> Acetyl-CoA + CO2 + NADPH + H+ (R00706, EC 1.2.1.18). Catalysed by malonate-semialdehyde dehydrogenase (acetylating) / methylmalonate-semialdehyde dehydrogenase: 107371679.

Further reactions
* beta-Alanine <=> 3-Oxopropanoate. beta-Alanine + 2-Oxoglutarate <=> 3-Oxopropanoate + L-Glutamate (R00908, EC 2.6.1.19). Catalysed by 4-aminobutyrate aminotransferase / (S)-3-amino-2-methylpropionate transaminase: 107363600, 107366226.
* L-Aspartate => beta-Alanine. L-Aspartate <=> beta-Alanine + CO2 (R00489, EC 4.1.1.11, 4.1.1.15). Catalysed by glutamate decarboxylase: Gad1 (107366682); sulfinoalanine decarboxylase / aspartate 1-decarboxylase: 107367542.
* Spermine => Spermidine + 3-Aminopropanal. Spermine + Oxygen + H2O <=> Spermidine + 3-Aminopropanal + Hydrogen peroxide (R09076, EC 1.5.3.16). Catalysed by spermine oxidase: 107359618.
* 3-Aminopropanal => beta-Alanine. 3-Aminopropanal + NAD+ + H2O <=> beta-Alanine + NADH + H+ (R00904, EC 1.2.1.3, 1.2.1.5). Catalysed by aldehyde dehydrogenase (NAD+): 107368540, 107368714, 107368752; aldehyde dehydrogenase (NAD(P)+): 107360456; aldehyde dehydrogenase family 7 member A1: Aldh7A1 (107369629).
* 4-Aminobutyraldehyde => 4-Aminobutanoate. 4-Aminobutyraldehyde + NAD+ + H2O <=> 4-Aminobutanoate + NADH + H+ (R02549, EC 1.2.1.3). Catalysed by aldehyde dehydrogenase (NAD+): 107368540, 107368714, 107368752; aldehyde dehydrogenase family 7 member A1: Aldh7A1.

Compounds on the reference map, across all species
Acetyl-CoA; L-Aspartate; Malonyl-CoA; beta-Alanine; Propanoyl-CoA; Uracil; L-Histidine; 3-Oxopropanoate; Spermidine; 4-Aminobutanoate; Malonate; Carnosine; 5,6-Dihydrouracil; 4-Aminobutyraldehyde; Spermine; Propynoate; Pantothenate; Propenoyl-CoA; 1,3-Diaminopropane; 3-Hydroxypropanoate; N-Acetyl-beta-alanine; beta-Alanyl-N(pi)-methyl-L-histidine; beta-Alanyl-CoA; 3-Ureidopropionate; D-4'-Phosphopantothenate; Quinolinate; beta-Alanyl-L-arginine; beta-Alanyl-L-lysine; 3-Aminopropanal; 3-Hydroxypropionyl-CoA; beta-Nitropropanoate; 3-Aminopropiononitrile

The pathway described above: beta-Alanine metabolism - Tetranychus urticae (two-spotted spider mite)
KEGG pathway tut00410
Class: Metabolism > Metabolism of other amino acids

Modules complete in this genome
* Pyrimidine degradation, uracil => beta-alanine, thymine => 3-aminoisobutanoate (M00046)

Related pathways
* Fatty acid biosynthesis; Pyrimidine metabolism; Alanine, aspartate and glutamate metabolism; Arginine and proline metabolism; Propanoate metabolism; Pantothenate and CoA biosynthesis
